MapMan bin: Cytoskeleton organisation > actin and tubulin folding > post-CCT Tubulin folding pathway > TFC tubulin folding cofactors > cofactor (TFC-A)
Species: Dioscorea dumetorum
Database: MapMan bin assignment (PLAZA 5.0)
Identifier: 20.3.3.1.1
Parent bin: Cytoskeleton organisation > actin and tubulin folding > post-CCT Tubulin folding pathway > TFC tubulin folding cofactors

Genes assigned to this bin (1):
- DDU643G0107
